Sulfur relay system - Corynebacterium riegelii
KEGG pathway crie04122
Organism: Corynebacterium riegelii (Prokaryotes > Bacteria > Actinomycetota > Corynebacterium)
The steps and any description are KEGG's general ones. This genome's genes are matched to them by orthology.
Only part of this genome's gene assignments is listed here.
Class: Genetic Information Processing > Folding, sorting and degradation

## Interactions and regulation (reference wiring, genes placed by orthology)
AK829_04500 [iscS] activates AK829_07285 [TST]/AK829_11350 [TST].
AK829_04660 [moaD] binds AK829_04675 [moeZR]/AK829_06750 [moeZR].
AK829_04500 [iscS] activates AK829_04675 [moeZR]/AK829_06750 [moeZR].

## Genes
AK829_04445: thiouridylase [K00566; EC 2.8.1.13]
AK829_07285: thiosulfate sulfurtransferase [K01011; EC 2.8.1.1, 2.8.1.2]
AK829_11350: sulfultransferase [K01011; EC 2.8.1.1, 2.8.1.2]
AK829_04660: molybdenum cofactor biosynthesis protein MoaD [K03636]
AK829_04640: molybdenum cofactor biosynthesis protein MoaC [K03637; EC 4.6.1.17]
AK829_04630: molybdenum cofactor biosynthesis protein MoeA [K03639; EC 4.1.99.22]
AK829_04500: cysteine desulfurase [K04487; EC 2.8.1.7]
AK829_04675: molybdopterin biosynthesis protein MoeB [K21147; EC 2.7.7.80, 2.7.7.-, 2.8.1.11, 2.8.1.-]
AK829_06750: thiamine biosynthesis protein ThiF [K21147; EC 2.7.7.80, 2.7.7.-, 2.8.1.11, 2.8.1.-]
